Pantothenate/CoA biosynthesis in Microbacterium testaceum StLB037

Genome GCF_000202635.1 (Actinomycetota); 7 of 13 orthologous groups present.

- PanB, Ketopantoate hydroxymethyltransferase (COG0413; EC 2.1.2.11): MTES_RS05100 (WP_013584139.1, 284 aa)
- GadA, Aspartate 1-decarboxylase (COG0076; EC 4.1.1.11): MTES_RS09375 (WP_013585011.1, 457 aa)
- PanC, Pantothenate synthetase (pantoate--beta-alanine ligase, AMP-forming) (COG0414; EC 6.3.2.1): MTES_RS05095 (WP_013584138.1, 293 aa), MTES_RS05220 (WP_013584162.1, 284 aa)
- CoaA, Pantothenate kinase (COG1072; EC 2.7.1.33): MTES_RS04030 (WP_013583920.1, 314 aa)
- CoaBC, Phosphopantothenoylcysteine synthetase (COG0452; EC 4.1.1.36;EC 6.3.2.5): MTES_RS13705 (WP_013585867.1, 400 aa)
- CoaD, Phosphopantetheine adenylyltransferase (COG0669; EC 2.7.7.3): MTES_RS16015 (WP_013586326.1, 165 aa)
- CoaE, Dephospho-CoA kinase (COG0237; EC 2.7.1.24): MTES_RS18215 (WP_013586757.1, 200 aa)
Not found in this genome: PanE (COG1893), PanD (COG0853), aPPS (COG1701), PanK (COG5146), PoK (COG1829), CAB4 (COG1019)
